Hydrogen sulfide biosynthesis in Thalassotalea litorea

Class: Sulfur metabolism. Proteins placed by automatic annotation (unreviewed entries).

Sub-pathway: sulfite from sulfate
Step 1 of 3: sulfate adenylyltransferase (EC 2.7.7.4). Genes: cysD (FE810_10450, A0A5R9ILC5), cysN (FE810_10455, A0A5R9ISG4)
  sulfate + ATP + H(+) = adenosine 5'-phosphosulfate + diphosphate [RHEA:18133]
Step 2 of 3: adenylyl-sulfate kinase (EC 2.7.1.25). Genes: cysC (FE810_10465, A0A5R9IH64)
  adenosine 5'-phosphosulfate + ATP = 3'-phosphoadenylyl sulfate + ADP + H(+) [RHEA:24152]
Step 3 of 3: phosphoadenylyl-sulfate reductase (thioredoxin) (EC 1.8.4.8). Genes: cysH (FE810_12245, A0A5R9IIR4)
  [thioredoxin]-disulfide + sulfite + adenosine 3',5'-bisphosphate + 2 H(+) = [thioredoxin]-dithiol + 3'-phosphoadenylyl sulfate [RHEA:11724]

Sub-pathway: hydrogen sulfide from sulfite (NADPH route)
Step 1 of 1: assimilatory sulfite reductase (NADPH) (EC 1.8.1.2). Genes: cysI (FE810_12240, A0A5R9IGE9), FE810_12235 (A0A5R9IM74)
  hydrogen sulfide + 3 NADP(+) + 3 H2O = sulfite + 3 NADPH + 4 H(+) [RHEA:13801]
